Organism: Rattus norvegicus (translated from human by orthology)

Regulation collected from pathway and interaction resources:
1. Foxp3 regulates transcription of [this gene product] [HTRIdb; PMID 20554955]
2. Binding partners, no direction known: [this gene product] [HINT, HPRD; PMID 19536568, 32979254, 10882717]

Target: S100a5
Identifier: P63083
Protein name: Protein S100-A5